Glycerol degradation via glycerol kinase pathway in Thermococcus profundus

Class: Polyol metabolism. Proteins placed by automatic annotation (unreviewed entries).

Sub-pathway: sn-glycerol 3-phosphate from glycerol
Step 1 of 1: glycerol kinase (EC 2.7.1.30). Genes: glpK (A3L09_03735, A0A2Z2MCV8)
  glycerol + ATP = sn-glycerol 3-phosphate + ADP + H(+) [RHEA:21644]
